UMP biosynthesis via de novo pathway in Flavobacterium oncorhynchi

Class: Pyrimidine metabolism. Proteins placed by automatic annotation (unreviewed entries).

Sub-pathway: (S)-dihydroorotate from bicarbonate
Step 1 of 3: carbamoyl-phosphate synthase (glutamine-hydrolyzing) (EC 6.3.5.5); glutaminase (EC 3.5.1.2). Genes: carA (B0A75_16110, A0A226HTD4)
  hydrogencarbonate + L-glutamine + 2 ATP + H2O = carbamoyl phosphate + L-glutamate + 2 ADP + phosphate + 2 H(+) [RHEA:18633]
  L-glutamine + H2O = L-glutamate + NH4(+) [RHEA:15889]
Step 2 of 3: aspartate carbamoyltransferase (EC 2.1.3.2). Genes: pyrB (B0A75_03155, A0A226I8T3)
  carbamoyl phosphate + L-aspartate = N-carbamoyl-L-aspartate + phosphate + H(+) [RHEA:20013]

Sub-pathway: orotate from (S)-dihydroorotate (quinone route)
Step 1 of 1: dihydroorotate dehydrogenase (quinone) (EC 1.3.5.2). Genes: pyrD (B0A75_16780, A0A226HV63)
  (S)-dihydroorotate + a quinone = orotate + a quinol [RHEA:30187]

Sub-pathway: UMP from orotate
Step 1 of 2: orotate phosphoribosyltransferase (EC 2.4.2.10). Genes: pyrE (B0A75_00355, A0A226IAK8)
  orotidine 5'-phosphate + diphosphate = orotate + 5-phospho-alpha-D-ribose 1-diphosphate [RHEA:10380]
Step 2 of 2: orotidine-5'-phosphate decarboxylase (EC 4.1.1.23). Genes: pyrF (B0A75_15455, A0A226HWP7)
  orotidine 5'-phosphate + H(+) = UMP + CO2 [RHEA:11596]
